Organism: Microvirga lupini. Proteins placed by automatic annotation (unreviewed entries).

Sub-pathway: glycine from L-serine
Step 1 of 1: glycine hydroxymethyltransferase (EC 2.1.2.1). Genes: glyA (FHR70_002965, A0A7W4VMH0)
  (6R)-5,10-methylene-5,6,7,8-tetrahydrofolate + glycine + H2O = (6S)-5,6,7,8-tetrahydrofolate + L-serine [RHEA:15481]

Pathway: glycine biosynthesis (amino-acid biosynthesis) in Microvirga lupini.
